Phosphatidylglycerol biosynthesis in Thiomonas delicata

Class: Phospholipid metabolism. Proteins placed by automatic annotation (unreviewed entries).

Sub-pathway: phosphatidylglycerol from CDP-diacylglycerol
Step 2 of 2: phosphatidylglycerophosphatase (EC 3.1.3.27). Genes: THIARS_50497 (A0A238D1Z3)
  a 1,2-diacyl-sn-glycero-3-phospho-(1'-sn-glycero-3'-phosphate) + H2O = a 1,2-diacyl-sn-glycero-3-phospho-(1'-sn-glycerol) + phosphate [RHEA:33751]
